Thiamine diphosphate biosynthesis in Thermoactinomyces intermedius

Class: Cofactor biosynthesis. Proteins placed by automatic annotation (unreviewed entries).

Sub-pathway: 4-methyl-5-(2-phosphoethyl)-thiazole from 5-(2-hydroxyethyl)-4-methylthiazole
Step 1 of 1: hydroxyethylthiazole kinase (EC 2.7.1.50). Genes: thiM (I8U20_04715, A0A8I1DBQ1)
  5-(2-hydroxyethyl)-4-methylthiazole + ATP = 4-methyl-5-(2-phosphooxyethyl)-thiazole + ADP + H(+) [RHEA:24212]

Sub-pathway: thiamine phosphate from 4-amino-2-methyl-5-diphosphomethylpyrimidine and 4-methyl-5-(2-phosphoethyl)-thiazole
Step 1 of 1: thiamine phosphate synthase (EC 2.5.1.3). Genes: thiE (I8U20_05330, A0A8I1DFE2)
  2-(2-carboxy-4-methylthiazol-5-yl)ethyl phosphate + 4-amino-2-methyl-5-(diphosphooxymethyl)pyrimidine + 2 H(+) = thiamine phosphate + CO2 + diphosphate [RHEA:47848]
  2-[(2R,5Z)-2-carboxy-4-methylthiazol-5(2H)-ylidene]ethyl phosphate + 4-amino-2-methyl-5-(diphosphooxymethyl)pyrimidine + 2 H(+) = thiamine phosphate + CO2 + diphosphate [RHEA:47844]
  4-methyl-5-(2-phosphooxyethyl)-thiazole + 4-amino-2-methyl-5-(diphosphooxymethyl)pyrimidine + H(+) = thiamine phosphate + diphosphate [RHEA:22328]

Sub-pathway: thiamine diphosphate from thiamine phosphate
Step 1 of 1: thiamine-phosphate kinase (EC 2.7.4.16). Genes: thiL (I8U20_12050, A0A8I1AAK7)
  thiamine phosphate + ATP = thiamine diphosphate + ADP [RHEA:15913]

Not placed at a step:
Member: glycine oxidase (EC 1.4.3.19). Genes: thiO (I8U20_02075, A0A8I1AB39)
  glycine + O2 + H2O = glyoxylate + H2O2 + NH4(+) [RHEA:11532]
Member: tRNA uracil 4-sulfurtransferase (EC 2.8.1.4). Genes: thiI (I8U20_02170, A0A8I1DDQ4)
  [ThiI sulfur-carrier protein]-S-sulfanyl-L-cysteine + a uridine in tRNA + 2 reduced [2Fe-2S]-[ferredoxin] + ATP + H(+) = [ThiI sulfur-carrier protein]-L-cysteine + a 4-thiouridine in tRNA + 2 oxidized [2Fe-2S]-[ferredoxin] + AMP + diphosphate [RHEA:24176]
  [ThiS sulfur-carrier protein]-C-terminal Gly-Gly-AMP + S-sulfanyl-L-cysteinyl-[cysteine desulfurase] + AH2 = [ThiS sulfur-carrier protein]-C-terminal-Gly-aminoethanethioate + L-cysteinyl-[cysteine desulfurase] + A + AMP + 2 H(+) [RHEA:43340]
Member: phosphomethylpyrimidine synthase (EC 4.1.99.17). Genes: thiC (I8U20_08155, A0A8I1DCA9)
  5-amino-1-(5-phospho-beta-D-ribosyl)imidazole + S-adenosyl-L-methionine = 4-amino-2-methyl-5-(phosphooxymethyl)pyrimidine + CO + 5'-deoxyadenosine + formate + L-methionine + 3 H(+) [RHEA:24840]
Member: thiazole synthase (EC 2.8.1.10). Genes: thiG (I8U20_02085, A0A8I1A9W7)
  [ThiS sulfur-carrier protein]-C-terminal-Gly-aminoethanethioate + 2-iminoacetate + 1-deoxy-D-xylulose 5-phosphate = [ThiS sulfur-carrier protein]-C-terminal Gly-Gly + 2-[(2R,5Z)-2-carboxy-4-methylthiazol-5(2H)-ylidene]ethyl phosphate + 2 H2O + H(+) [RHEA:26297]
